Transport, Inner Membrane in Moraxella caprae DSM 19149
Subsystem of EMBL GEMs Moraxella caprae DSM 19149, a genome-scale metabolic model of Moraxella caprae DSM 19149. It holds 119 reactions and 44 genes.
The model file names no subsystems; reactions are grouped by the subsystem or pathway that their identifiers have in BiGG, VMH, KEGG or MetaCyc, so a group may be only a fragment of its pathway.

reaction | equation | compartment | EC | gene rule | PMID
2AGPE120tipp: 2-Acyl-sn-glycero-3-phosphoethanolamine (n-C12:0) transporter via facilitated diffusion (periplasm) | 2-Acyl-sn-glycero-3-phosphoethanolamine (n-C12:0) [periplasm] -> 2-Acyl-sn-glycero-3-phosphoethanolamine (n-C12:0) [cytosol] | several | - | - | -
2AGPE140tipp: 2-Acyl-sn-glycero-3-phosphoethanolamine (n-C14:0) transporter via facilitated diffusion (periplasm) | 2-Acyl-sn-glycero-3-phosphoethanolamine (n-C14:0) [periplasm] -> 2-Acyl-sn-glycero-3-phosphoethanolamine (n-C14:0) [cytosol] | several | - | - | -
2AGPE141tipp: 2-Acyl-sn-glycero-3-phosphoethanolamine (n-C14:1) transporter via facilitated diffusion (periplasm) | 2-Acyl-sn-glycero-3-phosphoethanolamine (n-C14:1) [periplasm] -> 2-Acyl-sn-glycero-3-phosphoethanolamine (n-C14:1) [cytosol] | several | - | - | -
2AGPE160tipp: 2-Acyl-sn-glycero-3-phosphoethanolamine (n-C16:0) transporter via facilitated diffusion (periplasm) | 2-Acyl-sn-glycero-3-phosphoethanolamine (n-C16:0) [periplasm] -> 2-Acyl-sn-glycero-3-phosphoethanolamine (n-C16:0) [cytosol] | several | - | - | -
2AGPE161tipp: 2-Acyl-sn-glycero-3-phosphoethanolamine (n-C16:1) transporter via facilitated diffusion (periplasm) | 2-Acyl-sn-glycero-3-phosphoethanolamine (n-C16:1) [periplasm] -> 2-Acyl-sn-glycero-3-phosphoethanolamine (n-C16:1) [cytosol] | several | - | - | -
2AGPE180tipp: 2-Acyl-sn-glycero-3-phosphoethanolamine (n-C18:0) transporter via facilitated diffusion (periplasm) | 2-Acyl-sn-glycero-3-phosphoethanolamine (n-C18:0) [periplasm] -> 2-Acyl-sn-glycero-3-phosphoethanolamine (n-C18:0) [cytosol] | several | - | - | -
2AGPE181tipp: 2-Acyl-sn-glycero-3-phosphoethanolamine (n-C18:1) transporter via facilitated diffusion (periplasm) | 2-Acyl-sn-glycero-3-phosphoethanolamine (n-C18:1) [periplasm] -> 2-Acyl-sn-glycero-3-phosphoethanolamine (n-C18:1) [cytosol] | several | - | - | -
2AGPG120tipp: 2-Acyl-sn-glycero-3-phosphoglycerol (n-C12:0) transporter via facilitated diffusion (periplasm) | 2-Acyl-sn-glycero-3-phosphoglycerol (n-C12:0) [periplasm] -> 2-Acyl-sn-glycero-3-phosphoglycerol (n-C12:0) [cytosol] | several | - | - | -
2AGPG140tipp: 2-Acyl-sn-glycero-3-phosphoglycerol (n-C14:0) transporter via facilitated diffusion (periplasm) | 2-Acyl-sn-glycero-3-phosphoglycerol (n-C14:0) [periplasm] -> 2-Acyl-sn-glycero-3-phosphoglycerol (n-C14:0) [cytosol] | several | - | - | -
2AGPG141tipp: 2-Acyl-sn-glycero-3-phosphoglycerol (n-C14:1) transporter via facilitated diffusion (periplasm) | 2-Acyl-sn-glycero-3-phosphoglycerol (n-C14:1) [periplasm] -> 2-Acyl-sn-glycero-3-phosphoglycerol (n-C14:1) [cytosol] | several | - | - | -
2AGPG160tipp: 2-Acyl-sn-glycero-3-phosphoglycerol (n-C16:0) transporter via facilitated diffusion (periplasm) | 2-Acyl-sn-glycero-3-phosphoglycerol (n-C16:0) [periplasm] -> 2-Acyl-sn-glycero-3-phosphoglycerol (n-C16:0) [cytosol] | several | - | - | -
2AGPG161tipp: 2-Acyl-sn-glycero-3-phosphoglycerol (n-C16:1) transporter via facilitated diffusion (periplasm) | 2-Acyl-sn-glycero-3-phosphoglycerol (n-C16:1) [periplasm] -> 2-Acyl-sn-glycero-3-phosphoglycerol (n-C16:1) [cytosol] | several | - | - | -
2AGPG180tipp: 2-Acyl-sn-glycero-3-phosphoglycerol (n-C18:0) transporter via facilitated diffusion (periplasm) | 2-Acyl-sn-glycero-3-phosphoglycerol (n-C18:0) [periplasm] -> 2-Acyl-sn-glycero-3-phosphoglycerol (n-C18:0) [cytosol] | several | - | - | -
2AGPG181tipp: 2-Acyl-sn-glycero-3-phosphoglycerol (n-C18:1) transporter via facilitated diffusion (periplasm) | 2-Acyl-sn-glycero-3-phosphoglycerol (n-C18:1) [periplasm] -> 2-Acyl-sn-glycero-3-phosphoglycerol (n-C18:1) [cytosol] | several | - | - | -
ACACt2pp: Acetoacetate transport via proton symport  (periplasm) | Acetoacetate [periplasm] + H+ [periplasm] <-> Acetoacetate [cytosol] + H+ [cytosol] | several | - | WP_029103093.1 | -
ACt2rpp: Acetate reversible transport via proton symport (periplasm) | Acetate [periplasm] + H+ [periplasm] <-> Acetate [cytosol] + H+ [cytosol] | several | - | WP_029102408.1 | -
ACt4pp: Na+/Acetate symport (periplasm) | Acetate [periplasm] + Sodium [periplasm] <-> Acetate [cytosol] + Sodium [cytosol] | several | - | WP_029102408.1 | -
ADEt2rpp: Adenine transport via proton symport (reversible) (periplasm) | Adenine [periplasm] + H+ [periplasm] <-> Adenine [cytosol] + H+ [cytosol] | several | - | WP_029102163.1 | -
ALAt4pp: L-alanine transport in via sodium symport (periplasm) | L-Alanine [periplasm] + Sodium [periplasm] -> L-Alanine [cytosol] + Sodium [cytosol] | several | - | WP_029102041.1 | -
ASPt2pp: L-aspartate transport in via proton symport (periplasm) | L-Aspartate [periplasm] + H+ [periplasm] -> L-Aspartate [cytosol] + H+ [cytosol] | several | - | WP_029103888.1 | -
BUTt2rpp: Butyrate transport via proton symport, reversible (periplasm) | Butyrate (n-C4:0) [periplasm] + H+ [periplasm] <-> Butyrate (n-C4:0) [cytosol] + H+ [cytosol] | several | - | WP_029102408.1 or WP_029103093.1 | -
BUTt4pp: Butyrate transport via sodium symport (periplasm) | Butyrate (n-C4:0) [periplasm] + Sodium [periplasm] -> Butyrate (n-C4:0) [cytosol] + Sodium [cytosol] | several | - | WP_029102408.1 | -
CGLYabcpp: L-Cysteinylglycine (Cys-Gly) transport via ABC system (periplasm) | ATP [cytosol] + H2O [cytosol] + Cys-Gly [periplasm] -> ADP [cytosol] + Cys-Gly [cytosol] + H+ [cytosol] + Phosphate [cytosol] | several | - | - | -
CHLt2pp: Choline transport via proton symport (periplasm) | Choline [periplasm] + H+ [periplasm] -> Choline [cytosol] + H+ [cytosol] | several | - | WP_029102526.1 or WP_029102821.1 | -
CO2tpp: CO2 transporter via diffusion (periplasm) | CO2 [periplasm] <-> CO2 [cytosol] | several | - | none (spontaneous) | -
CPGNabcpp: Coprogen transport via ABC system (periplasm) | ATP [cytosol] + H2O [cytosol] + Coprogen [periplasm] -> ADP [cytosol] + Coprogen [cytosol] + H+ [cytosol] + Phosphate [cytosol] | several | - | - | -
CRNt2rpp: L-carnitine outward transport (H+ antiport) | L-Carnitine [periplasm] + H+ [periplasm] <-> L-Carnitine [cytosol] + H+ [cytosol] | several | - | WP_029103470.1 | -
CRO4abcpp: Chromate transport via ABC system (periplasm) | ATP [cytosol] + H2O [cytosol] + Chromate [periplasm] -> ADP [cytosol] + H+ [cytosol] + Phosphate [cytosol] + Chromate [cytosol] | several | - | WP_029102489.1 and WP_036387363.1 and WP_036387377.1 and WP_051225835.1 | -
CYSabc2pp: L-cysteine export via ABC system (cytoplasm to periplasm) | ATP [cytosol] + L-Cysteine [cytosol] + H2O [cytosol] -> ADP [cytosol] + H+ [cytosol] + Phosphate [cytosol] + L-Cysteine [periplasm] | several | 3.6.3.21 | WP_029103724.1 and WP_084137756.1 | -
CYStpp: L-cysteine export via facilitated transport | L-Cysteine [cytosol] -> L-Cysteine [periplasm] | several | - | WP_084137795.1 or WP_084137796.1 | -
DALAt2pp: D-alanine transport in via proton symport (periplasm) | D-Alanine [periplasm] + H+ [periplasm] -> D-Alanine [cytosol] + H+ [cytosol] | several | - | - | -
ETOHtrpp: Ethanol reversible transport via diffusion (periplasm) | Ethanol [periplasm] <-> Ethanol [cytosol] | several | - | none (spontaneous) | -
FE3Gabcpp: Iron (III) transport via ABC system (GTP) (periplasm) | GTP [cytosol] + H2O [cytosol] + Fe3+ [periplasm] -> Fe3+ [cytosol] + GDP [cytosol] + H+ [cytosol] + Phosphate [cytosol] | several | - | - | -
FEENTER2tpp: Enterochelin transport2 via ABC system periplasm | ATP [cytosol] + Enterochelin [cytosol] + H2O [cytosol] -> ADP [cytosol] + H+ [cytosol] + Phosphate [cytosol] + Enterochelin [periplasm] | several | - | WP_084137776.1 | -
G3PGabcpp: Sn-glycerol-3-phosphoglycerol transport via ABC system (periplasm) | ATP [cytosol] + H2O [cytosol] + Glycerophosphoglycerol [periplasm] -> ADP [cytosol] + Glycerophosphoglycerol [cytosol] + H+ [cytosol] + Phosphate [cytosol] | several | - | - | -
GLCURt2rpp: D-glucuronate transport via proton symport, reversible (periplasm) | D-Glucuronate [periplasm] + H+ [periplasm] <-> D-Glucuronate [cytosol] + H+ [cytosol] | several | - | - | -
GLUt2rpp: L-glutamate transport via proton symport, reversible (periplasm) | L-Glutamate [periplasm] + H+ [periplasm] <-> L-Glutamate [cytosol] + H+ [cytosol] | several | - | WP_029103888.1 | -
GLUt4pp: Na+/glutamate symport (periplasm) | L-Glutamate [periplasm] + Sodium [periplasm] -> L-Glutamate [cytosol] + Sodium [cytosol] | several | - | WP_029102023.1 | -
GLYC3Pt6pp: Glycerol-3-phosphate : phosphate antiporter (periplasm) | Phosphate [cytosol] + Glycerol 3-phosphate [periplasm] -> Glycerol 3-phosphate [cytosol] + Phosphate [periplasm] | several | - | - | -
GLYCLTt2rpp: Glycolate transport via proton symport, reversible (periplasm) | Glycolate [periplasm] + H+ [periplasm] <-> Glycolate [cytosol] + H+ [cytosol] | several | - | WP_029102710.1 | -
GLYCtpp: Glycerol transport via channel (periplasm) | Glycerol [cytosol] <-> Glycerol [periplasm] | several | - | none (spontaneous) | -
GLYt4pp: Glycine transport in via sodium symport (periplasm) | Glycine [periplasm] + Sodium [periplasm] -> Glycine [cytosol] + Sodium [cytosol] | several | - | WP_029102041.1 | -
GTHRDabc2pp: Glutathione export via ABC system (cytoplasm to periplasm) | ATP [cytosol] + Reduced glutathione [cytosol] + H2O [cytosol] -> ADP [cytosol] + H+ [cytosol] + Phosphate [cytosol] + Reduced glutathione [periplasm] | several | - | WP_029103724.1 and WP_084137756.1 | -
GUAtpp: Guanine transport via diffusion (periplasm) | Guanine [periplasm] <-> Guanine [cytosol] | several | - | - | -
H2Otpp: H2O transport via diffusion (periplasm) | H2O [periplasm] <-> H2O [cytosol] | several | - | none (spontaneous) | -
H2tpp: Hydrogen transport diffusion (periplasm) | H2 [periplasm] <-> H2 [cytosol] | several | - | none (spontaneous) | -
HEXt2rpp: Hexanoate transport via proton symport, reversible (periplasm) | H+ [periplasm] + Hexanoate (n-C6:0) [periplasm] <-> H+ [cytosol] + Hexanoate (n-C6:0) [cytosol] | several | - | WP_029103093.1 | -
HPPPNt2rpp: 3-(3-hydroxyphenyl)propionate transport via proton symport, reversible (periplasm) | 3-(3-hydroxy-phenyl)propionate [periplasm] + H+ [periplasm] <-> 3-(3-hydroxy-phenyl)propionate [cytosol] + H+ [cytosol] | several | - | WP_029102019.1 | -
HYXNtpp: Hypoxanthine transport (periplasm) | Hypoxanthine [periplasm] <-> Hypoxanthine [cytosol] | several | - | - | -
K2L4Aabcpp: KDO(2)-lipid IV A transport via ABC system (periplasm) | ATP [cytosol] + H2O [cytosol] + KDO(2)-lipid IV(A) [cytosol] -> ADP [cytosol] + H+ [cytosol] + Phosphate [cytosol] + KDO(2)-lipid IV(A) [periplasm] | several | - | WP_029103720.1 or WP_051225974.1 | -
LALALGLUtpp: L-alanyl-L-glutamate transport in via proton symport (periplasm) | L-alanine-L-glutamate [periplasm] + H+ [periplasm] -> L-alanine-L-glutamate [cytosol] + H+ [cytosol] | several | - | - | -
MEOHtrpp: Methanol reversible transport via diffusion (periplasm) | Methanol [periplasm] <-> Methanol [cytosol] | several | - | none (spontaneous) | -
MSO3abcpp: Methanesulfonate transport via ABC system (periplasm) | ATP [cytosol] + H2O [cytosol] + Methanesulfonate [periplasm] -> ADP [cytosol] + H+ [cytosol] + Methanesulfonate [cytosol] + Phosphate [cytosol] | several | - | - | -
NI2t4pp: Nickel transport out via antiport (periplasm) | Nickel [cytosol] + H+ [periplasm] + Potassium [periplasm] -> H+ [cytosol] + Potassium [cytosol] + Nickel [periplasm] | several | - | - | -
NO3t2pp: Nitrate transport in via proton symport (periplasm) | H+ [periplasm] + Nitrate [periplasm] -> H+ [cytosol] + Nitrate [cytosol] | several | - | WP_029103466.1 | -
OXFOt4pp: Oxalate:Formate antiporter (periplasm) | Formate [cytosol] + Oxalate [periplasm] <-> Oxalate [cytosol] + Formate [periplasm] | several | - | - | -
PA120abcpp: Phosphatidate transport via ABC system (n-C12:0, periplasm) | ATP [cytosol] + H2O [cytosol] + 1,2-didodecanoyl-sn-glycerol 3-phosphate [cytosol] -> ADP [cytosol] + H+ [cytosol] + Phosphate [cytosol] + 1,2-didodecanoyl-sn-glycerol 3-phosphate [periplasm] | several | - | WP_029103720.1 or WP_051225974.1 | -
PA140abcpp: Phosphatidate transport via ABC system (n-C14:0, periplasm) | ATP [cytosol] + H2O [cytosol] + 1,2-ditetradecanoyl-sn-glycerol 3-phosphate [cytosol] -> ADP [cytosol] + H+ [cytosol] + Phosphate [cytosol] + 1,2-ditetradecanoyl-sn-glycerol 3-phosphate [periplasm] | several | - | WP_029103720.1 or WP_051225974.1 | -
PA141abcpp: Phosphatidate transport via ABC system (n-C14:1, periplasm) | ATP [cytosol] + H2O [cytosol] + 1,2-ditetradec-7-enoyl-sn-glycerol 3-phosphate [cytosol] -> ADP [cytosol] + H+ [cytosol] + Phosphate [cytosol] + 1,2-ditetradec-7-enoyl-sn-glycerol 3-phosphate [periplasm] | several | - | WP_029103720.1 or WP_051225974.1 | -
PA160abcpp: Phosphatidate transport via ABC system (n-C16:0, periplasm) | ATP [cytosol] + H2O [cytosol] + 1,2-dihexadecanoyl-sn-glycerol 3-phosphate [cytosol] -> ADP [cytosol] + H+ [cytosol] + Phosphate [cytosol] + 1,2-dihexadecanoyl-sn-glycerol 3-phosphate [periplasm] | several | - | WP_029103720.1 or WP_051225974.1 | -
PA161abcpp: Phosphatidate transport via ABC system (n-C16:1, periplasm) | ATP [cytosol] + H2O [cytosol] + 1,2-dihexadec-9-enoyl-sn-glycerol 3-phosphate [cytosol] -> ADP [cytosol] + H+ [cytosol] + Phosphate [cytosol] + 1,2-dihexadec-9-enoyl-sn-glycerol 3-phosphate [periplasm] | several | - | WP_029103720.1 or WP_051225974.1 | -
PA180abcpp: Phosphatidate transport via ABC system (n-C18:0, periplasm) | ATP [cytosol] + H2O [cytosol] + 1,2-dioctadecanoyl-sn-glycerol 3-phosphate [cytosol] -> ADP [cytosol] + H+ [cytosol] + Phosphate [cytosol] + 1,2-dioctadecanoyl-sn-glycerol 3-phosphate [periplasm] | several | - | WP_029103720.1 or WP_051225974.1 | -
PA181abcpp: Phosphatidate transport via ABC system (n-C18:1, periplasm) | ATP [cytosol] + H2O [cytosol] + 1,2-dioctadec-11-enoyl-sn-glycerol 3-phosphate [cytosol] -> ADP [cytosol] + H+ [cytosol] + Phosphate [cytosol] + 1,2-dioctadec-11-enoyl-sn-glycerol 3-phosphate [periplasm] | several | - | WP_029103720.1 or WP_051225974.1 | -
PE120abcpp: Phosphatidylethanolamine transport via ABC system (n-C12:0, periplasm) | ATP [cytosol] + H2O [cytosol] + Phosphatidylethanolamine (didodecanoyl, n-C12:0) [cytosol] -> ADP [cytosol] + H+ [cytosol] + Phosphate [cytosol] + Phosphatidylethanolamine (didodecanoyl, n-C12:0) [periplasm] | several | - | WP_029103720.1 or WP_051225974.1 | -
PE140abcpp: Phosphatidylethanolamine transport via ABC system (n-C14:0, periplasm) | ATP [cytosol] + H2O [cytosol] + Phosphatidylethanolamine (ditetradecanoyl, n-C14:0) [cytosol] -> ADP [cytosol] + H+ [cytosol] + Phosphate [cytosol] + Phosphatidylethanolamine (ditetradecanoyl, n-C14:0) [periplasm] | several | - | WP_029103720.1 or WP_051225974.1 | -
PE141abcpp: Phosphatidylethanolamine transport via ABC system (n-C14:1, periplasm) | ATP [cytosol] + H2O [cytosol] + Phosphatidylethanolamine (ditetradec-7-enoyl, n-C14:1) [cytosol] -> ADP [cytosol] + H+ [cytosol] + Phosphate [cytosol] + Phosphatidylethanolamine (ditetradec-7-enoyl, n-C14:1) [periplasm] | several | - | WP_029103720.1 or WP_051225974.1 | -
PE160abcpp: Phosphatidylethanolamine transport via ABC system (n-C16:0, periplasm) | ATP [cytosol] + H2O [cytosol] + Phosphatidylethanolamine (dihexadecanoyl, n-C16:0) [cytosol] -> ADP [cytosol] + H+ [cytosol] + Phosphate [cytosol] + Phosphatidylethanolamine (dihexadecanoyl, n-C16:0) [periplasm] | several | - | WP_029103720.1 or WP_051225974.1 | -
PE161abcpp: Phosphatidylethanolamine transport via ABC system (n-C16:1, periplasm) | ATP [cytosol] + H2O [cytosol] + Phosphatidylethanolamine (dihexadec-9enoyl, n-C16:1) [cytosol] -> ADP [cytosol] + H+ [cytosol] + Phosphate [cytosol] + Phosphatidylethanolamine (dihexadec-9enoyl, n-C16:1) [periplasm] | several | - | WP_029103720.1 or WP_051225974.1 | -
PE180abcpp: Phosphatidylethanolamine transport via ABC system (n-C18:0, periplasm) | ATP [cytosol] + H2O [cytosol] + Phosphatidylethanolamine (dioctadecanoyl, n-C18:0) [cytosol] -> ADP [cytosol] + H+ [cytosol] + Phosphate [cytosol] + Phosphatidylethanolamine (dioctadecanoyl, n-C18:0) [periplasm] | several | - | WP_029103720.1 or WP_051225974.1 | -
PE181abcpp: Phosphatidylethanolamine transport via ABC system (n-C18:1, periplasm) | ATP [cytosol] + H2O [cytosol] + Phosphatidylethanolamine (dioctadec-11-enoyl, n-C18:1) [cytosol] -> ADP [cytosol] + H+ [cytosol] + Phosphate [cytosol] + Phosphatidylethanolamine (dioctadec-11-enoyl, n-C18:1) [periplasm] | several | - | WP_029103720.1 or WP_051225974.1 | -
PG120abcpp: Phosphatidylglycerol transport via ABC system (n-C12:0, periplasm) | ATP [cytosol] + H2O [cytosol] + Phosphatidylglycerol (didodecanoyl, n-C12:0) [cytosol] -> ADP [cytosol] + H+ [cytosol] + Phosphate [cytosol] + Phosphatidylglycerol (didodecanoyl, n-C12:0) [periplasm] | several | - | WP_029103720.1 or WP_051225974.1 | -
PG140abcpp: Phosphatidylglycerol transport via ABC system (n-C14:0, periplasm) | ATP [cytosol] + H2O [cytosol] + Phosphatidylglycerol (ditetradecanoyl, n-C14:0) [cytosol] -> ADP [cytosol] + H+ [cytosol] + Phosphate [cytosol] + Phosphatidylglycerol (ditetradecanoyl, n-C14:0) [periplasm] | several | - | WP_029103720.1 or WP_051225974.1 | -
PG141abcpp: Phosphatidylglycerol transport via ABC system (n-C14:1, periplasm) | ATP [cytosol] + H2O [cytosol] + Phosphatidylglycerol (ditetradec-7-enoyl, n-C14:1) [cytosol] -> ADP [cytosol] + H+ [cytosol] + Phosphate [cytosol] + Phosphatidylglycerol (ditetradec-7-enoyl, n-C14:1) [periplasm] | several | - | WP_029103720.1 or WP_051225974.1 | -
PG160abcpp: Phosphatidylglycerol transport via ABC system (n-C16:0, periplasm) | ATP [cytosol] + H2O [cytosol] + Phosphatidylglycerol (dihexadecanoyl, n-C16:0) [cytosol] -> ADP [cytosol] + H+ [cytosol] + Phosphate [cytosol] + Phosphatidylglycerol (dihexadecanoyl, n-C16:0) [periplasm] | several | - | WP_029103720.1 or WP_051225974.1 | -
PG161abcpp: Phosphatidylglycerol transport via ABC system (n-C16:1, periplasm) | ATP [cytosol] + H2O [cytosol] + Phosphatidylglycerol (dihexadec-9-enoyl, n-C16:1) [cytosol] -> ADP [cytosol] + H+ [cytosol] + Phosphate [cytosol] + Phosphatidylglycerol (dihexadec-9-enoyl, n-C16:1) [periplasm] | several | - | WP_029103720.1 or WP_051225974.1 | -
PG180abcpp: Phosphatidylglycerol transport via ABC system (n-C18:0, periplasm) | ATP [cytosol] + H2O [cytosol] + Phosphatidylglycerol (dioctadecanoyl, n-C18:0) [cytosol] -> ADP [cytosol] + H+ [cytosol] + Phosphate [cytosol] + Phosphatidylglycerol (dioctadecanoyl, n-C18:0) [periplasm] | several | - | WP_029103720.1 or WP_051225974.1 | -
PG181abcpp: Phosphatidylglycerol transport via ABC system (n-C18:1, periplasm) | ATP [cytosol] + H2O [cytosol] + Phosphatidylglycerol (dioctadec-11-enoyl, n-C18:1) [cytosol] -> ADP [cytosol] + H+ [cytosol] + Phosphate [cytosol] + Phosphatidylglycerol (dioctadec-11-enoyl, n-C18:1) [periplasm] | several | - | WP_029103720.1 or WP_051225974.1 | -
PGP120abcpp: Phosphatidylglycerophosphate transport via ABC system (n-C12:0, periplasm) | ATP [cytosol] + H2O [cytosol] + Phosphatidylglycerophosphate (didodecanoyl, n-C12:0) [cytosol] -> ADP [cytosol] + H+ [cytosol] + Phosphate [cytosol] + Phosphatidylglycerophosphate (didodecanoyl, n-C12:0) [periplasm] | several | - | WP_029103720.1 or WP_051225974.1 | -
PGP140abcpp: Phosphatidylglycerophosphate transport via ABC system (n-C14:0, periplasm) | ATP [cytosol] + H2O [cytosol] + Phosphatidylglycerophosphate (ditetradecanoyl, n-C14:0) [cytosol] -> ADP [cytosol] + H+ [cytosol] + Phosphate [cytosol] + Phosphatidylglycerophosphate (ditetradecanoyl, n-C14:0) [periplasm] | several | - | WP_029103720.1 or WP_051225974.1 | -
PGP141abcpp: Phosphatidylglycerophosphate transport via ABC system (n-C14:1, periplasm) | ATP [cytosol] + H2O [cytosol] + Phosphatidylglycerophosphate (ditetradec-7-enoyl, n-C14:1) [cytosol] -> ADP [cytosol] + H+ [cytosol] + Phosphate [cytosol] + Phosphatidylglycerophosphate (ditetradec-7-enoyl, n-C14:1) [periplasm] | several | - | WP_029103720.1 or WP_051225974.1 | -
PGP160abcpp: Phosphatidylglycerophosphate transport via ABC system (n-C16:0, periplasm) | ATP [cytosol] + H2O [cytosol] + Phosphatidylglycerophosphate (dihexadecanoyl, n-C16:0) [cytosol] -> ADP [cytosol] + H+ [cytosol] + Phosphate [cytosol] + Phosphatidylglycerophosphate (dihexadecanoyl, n-C16:0) [periplasm] | several | - | WP_029103720.1 or WP_051225974.1 | -
PGP161abcpp: Phosphatidylglycerophosphate transport via ABC system (n-C16:1, periplasm) | ATP [cytosol] + H2O [cytosol] + Phosphatidylglycerophosphate (dihexadec-9-enoyl, n-C16:1) [cytosol] -> ADP [cytosol] + H+ [cytosol] + Phosphate [cytosol] + Phosphatidylglycerophosphate (dihexadec-9-enoyl, n-C16:1) [periplasm] | several | - | WP_029103720.1 or WP_051225974.1 | -
PGP180abcpp: Phosphatidylglycerophosphate transport via ABC system (n-C18:0, periplasm) | ATP [cytosol] + H2O [cytosol] + Phosphatidylglycerophosphate (dioctadecanoyl, n-C18:0) [cytosol] -> ADP [cytosol] + H+ [cytosol] + Phosphate [cytosol] + Phosphatidylglycerophosphate (dioctadecanoyl, n-C18:0) [periplasm] | several | - | WP_029103720.1 or WP_051225974.1 | -
PGP181abcpp: Phosphatidylglycerophosphate transport via ABC system (n-C18:1, periplasm) | ATP [cytosol] + H2O [cytosol] + Phosphatidylglycerophosphate (dioctadec-11-enoyl, n-C18:1) [cytosol] -> ADP [cytosol] + H+ [cytosol] + Phosphate [cytosol] + Phosphatidylglycerophosphate (dioctadec-11-enoyl, n-C18:1) [periplasm] | several | - | WP_029103720.1 or WP_051225974.1 | -
PHEMEabcpp: Protoheme transport via ABC system (periplasm) | ATP [cytosol] + H2O [cytosol] + Protoheme [cytosol] -> ADP [cytosol] + H+ [cytosol] + Phosphate [cytosol] + Protoheme [periplasm] | several | 3.6.3.41 | (WP_029102065.1 and WP_029102066.1 and WP_029102262.1) or (WP_029102344.1 and WP_029103903.1 and WP_029103904.1) | -
PNTOt4pp: Pantothenate sodium symporter (periplasm) | Sodium [periplasm] + (R)-Pantothenate [periplasm] -> Sodium [cytosol] + (R)-Pantothenate [cytosol] | several | - | WP_036387555.1 | -
PPAt2pp: H+/Propionate symporter (periplasm) | H+ [periplasm] + Propionate (n-C3:0) [periplasm] -> H+ [cytosol] + Propionate (n-C3:0) [cytosol] | several | - | WP_029102408.1 | -
PPAt4pp: Na+/Propionate symporter (periplasm) | Sodium [periplasm] + Propionate (n-C3:0) [periplasm] -> Sodium [cytosol] + Propionate (n-C3:0) [cytosol] | several | - | WP_029102408.1 | -
PROGLYabcpp: L-Prolinylglycine (Pro-Gly) transport via ABC system (periplasm) | ATP [cytosol] + H2O [cytosol] + L-Prolinylglycine [periplasm] -> ADP [cytosol] + H+ [cytosol] + Phosphate [cytosol] + L-Prolinylglycine [cytosol] | several | - | - | -
PROt2rpp: L-proline reversible transport via proton symport (periplasm) | H+ [periplasm] + L-Proline [periplasm] <-> H+ [cytosol] + L-Proline [cytosol] | several | - | WP_029103470.1 | -
PTRCt2pp: Putrescine transport in via proton symport | H+ [periplasm] + Putrescine [periplasm] -> H+ [cytosol] + Putrescine [cytosol] | several | - | WP_029102322.1 | -
PYRt2rpp: Pyruvate reversible transport via proton symport (periplasm) | H+ [periplasm] + Pyruvate [periplasm] <-> H+ [cytosol] + Pyruvate [cytosol] | several | - | WP_029102408.1 | -
PYRt4pp: Pyruvate transport via sodium symport | Sodium [periplasm] + Pyruvate [periplasm] -> Sodium [cytosol] + Pyruvate [cytosol] | several | - | WP_029102408.1 | -
SALCHS4abcpp: Salmochelin S4 transport via ABC system periplasm | ATP [cytosol] + H2O [cytosol] + Salmochelin-S4 [cytosol] -> ADP [cytosol] + H+ [cytosol] + Phosphate [cytosol] + Salmochelin-S4 [periplasm] | several | - | WP_084137776.1 | -
SERt2rpp: L-serine reversible transport via proton symport (periplasm) | H+ [periplasm] + L-Serine [periplasm] <-> H+ [cytosol] + L-Serine [cytosol] | several | - | - | -
SERt4pp: L-serine via sodium symport (periplasm) | Sodium [periplasm] + L-Serine [periplasm] -> Sodium [cytosol] + L-Serine [cytosol] | several | - | WP_029102959.1 | -
SO3abcpp: Sulfite transport via ABC system (periplasm) | ATP [cytosol] + H2O [cytosol] + Sulfite [periplasm] -> ADP [cytosol] + H+ [cytosol] + Phosphate [cytosol] + Sulfite [cytosol] | several | - | WP_029102489.1 and WP_036387363.1 and WP_036387377.1 and WP_051225835.1 | -
TAURabcpp: Taurine transport via ABC system (periplasm) | ATP [cytosol] + H2O [cytosol] + Taurine [periplasm] -> ADP [cytosol] + H+ [cytosol] + Phosphate [cytosol] + Taurine [cytosol] | several | 3.6.3.36 | - | -
THRt4pp: L-threonine  via sodium symport (periplasm) | Sodium [periplasm] + L-Threonine [periplasm] -> Sodium [cytosol] + L-Threonine [cytosol] | several | - | WP_029102959.1 | -
TRPt2rpp: L-tryptophan reversible transport via proton symport (periplasm) | H+ [periplasm] + L-Tryptophan [periplasm] <-> H+ [cytosol] + L-Tryptophan [cytosol] | several | - | WP_029103305.1 | -
URAt2pp: Uracil transport in via proton symport (periplasm) | H+ [periplasm] + Uracil [periplasm] -> H+ [cytosol] + Uracil [cytosol] | several | - | WP_029103065.1 | -
VANKpp: Vanillateproton symport transport | H+ [periplasm] + Vanillate [periplasm] <-> H+ [cytosol] + Vanillate [cytosol] | several | - | WP_036388497.1 | -
VNLNpp: Vanillinproton symport transport | H+ [periplasm] + Vanillin [periplasm] <-> H+ [cytosol] + Vanillin [cytosol] | several | - | WP_036388497.1 | -
ARBt2rpp: L-arabinose transport via proton symport (periplasm) | L-Arabinose [periplasm] + H+ [periplasm] <-> L-Arabinose [cytosol] + H+ [cytosol] | several | - | - | -
ARBt3ipp: L-arabinose transport via proton antiport (periplasm) | L-Arabinose [cytosol] + H+ [periplasm] -> H+ [cytosol] + L-Arabinose [periplasm] | several | - | WP_051226005.1 | -
ARGabcpp: L-arginine transport via ABC system (periplasm) | ATP [cytosol] + H2O [cytosol] + L-Arginine [periplasm] -> ADP [cytosol] + L-Arginine [cytosol] + H+ [cytosol] + Phosphate [cytosol] | several | 3.6.3.21 | - | -
ARGt3pp: L-arginine transport out via proton antiport (cytoplasm to periplasm) | L-Arginine [cytosol] + H+ [periplasm] -> H+ [cytosol] + L-Arginine [periplasm] | several | - | WP_029103673.1 | -
CRNDt2rpp: D-carnitine outward transport (H+ antiport) | D-Carnitine [periplasm] + H+ [periplasm] <-> D-Carnitine [cytosol] + H+ [cytosol] | several | - | WP_029103470.1 | -
CRNt8pp: L-carnitine/D-carnitine antiporter (periplasm) | D-Carnitine [cytosol] + L-Carnitine [periplasm] -> L-Carnitine [cytosol] + D-Carnitine [periplasm] | several | - | - | -
DARBt2rpp: D-arabinose transport via proton symport (periplasm) | H+ [periplasm] + D Arabinose [periplasm] -> H+ [cytosol] + D Arabinose [cytosol] | several | - | - | -
DARBt3ipp: D-arabinose transport via proton antiport (periplasm) | H+ [periplasm] + D Arabinose [cytosol] -> H+ [cytosol] + D Arabinose [periplasm] | several | - | WP_051226005.1 | -
INDOLEt2pp: Indole transport via proton symport, irreversible (periplasm) | H+ [cytosol] + Indole [cytosol] -> H+ [periplasm] + Indole [periplasm] | several | - | WP_084137675.1 or (WP_029102715.1 and WP_084137675.1) or (WP_029102715.1 and WP_029103718.1 and WP_084137675.1) | -
INDOLEt2rpp: Indole transport via proton symport, reversible (periplasm) | H+ [periplasm] + Indole [periplasm] <-> H+ [cytosol] + Indole [cytosol] | several | - | - | -
LCTSt3ipp: Lactose transport via proton aniport (periplasm) | Lactose [cytosol] + H+ [periplasm] -> H+ [cytosol] + Lactose [periplasm] | several | - | WP_051226005.1 | -
LCTStpp: Lactose transport via proton symport (periplasm) | H+ [periplasm] + Lactose [periplasm] <-> H+ [cytosol] + Lactose [cytosol] | several | - | - | -
LYSabcpp: L-lysine transport via ABC system (periplasm) | ATP [cytosol] + H2O [cytosol] + L-Lysine [periplasm] -> ADP [cytosol] + H+ [cytosol] + L-Lysine [cytosol] + Phosphate [cytosol] | several | 3.6.3.21 | WP_029102345.1 and WP_029102346.1 and WP_029102347.1 and WP_084137651.1 | -
LYSt3pp: L-lysine transport out via proton antiport (cytoplasm to periplasm) | L-Lysine [cytosol] + H+ [periplasm] -> H+ [cytosol] + L-Lysine [periplasm] | several | - | WP_029103673.1 | -
MELIBt2pp: Melibiose transport in via symport (periplasm) | H+ [periplasm] + Melibiose [periplasm] -> H+ [cytosol] + Melibiose [cytosol] | several | - | - | -
MELIBt3ipp: Melibiose transport in via antiport (periplasm) | Melibiose [cytosol] + H+ [periplasm] -> H+ [cytosol] + Melibiose [periplasm] | several | - | WP_051226005.1 | -

Genes: WP_029103093.1, WP_029102408.1, WP_029102163.1, WP_029102041.1, WP_051226005.1, WP_029103673.1, WP_029103888.1, WP_029102526.1, WP_029102821.1, WP_029103470.1, WP_029102489.1, WP_036387363.1, WP_036387377.1, WP_051225835.1, WP_029103724.1, WP_084137756.1, WP_084137795.1, WP_084137796.1, WP_084137776.1, WP_029102023.1, WP_029102710.1, WP_029102019.1, WP_084137675.1, WP_029102715.1, WP_029103718.1, WP_029103720.1, WP_051225974.1, WP_029102345.1, WP_029102346.1, WP_029102347.1, WP_084137651.1, WP_029103466.1, WP_029102065.1, WP_029102066.1, WP_029102262.1, WP_029102344.1, WP_029103903.1, WP_029103904.1, WP_036387555.1, WP_029102322.1, WP_029102959.1, WP_029103305.1, WP_029103065.1, WP_036388497.1